MapMan bin: Phytohormone action > signalling peptides > NCRP (non-cysteine-rich-peptide) category > DVL/ROT-peptide activity
Species: Zea mays
Database: MapMan bin assignment (MapMan store resource 537)
Identifier: 11.10.1.6
Parent bin: Phytohormone action > signalling peptides > NCRP (non-cysteine-rich-peptide) category
Child terms with annotated genes: Phytohormone action > signalling peptides > NCRP (non-cysteine-rich-peptide) category > DVL/ROT-peptide activity > DVL/RTFL-precursor polypeptide (14)

Phytohormone action > signalling peptides > NCRP (non-cysteine-rich-peptide) category > DVL/ROT-peptide activity > DVL/RTFL-precursor polypeptide (14):
- Zm00001d029802
- Zm00001d011072
- LOC100275904 (ROTUNDIFOLIA like 12)
- LOC100277232 (uncharacterized LOC100277232)
- LOC103635545 (ROTUNDIFOLIA like 12)
- Zm00001d041535
- Zm00001d020028
- LOC100303840 (uncharacterized LOC100303840)
- LOC103636511 (uncharacterized LOC103636511)
- LOC100217060 (ROTUNDIFOLIA like 8)
- LOC100193795 (uncharacterized LOC100193795)
- LOC100278842 (uncharacterized LOC100278842)
- Zm00001d030750
- Zm00001d032382
